Carbon fixation pathways in prokaryotes - Macrococcus equipercicus
KEGG pathway mequ00720
Organism: Macrococcus equipercicus (Prokaryotes > Bacteria > Bacilli > Macrococcus)
Projected from a reference pathway through KEGG orthologs, so not all of it need apply to this organism.
Only part of this genome's gene assignments is listed here.
Class: Metabolism > Energy metabolism

Carbon fixation is an important pathway for autotrophs living in various environments. Plants and cyanobacteria fix CO2 as organic compounds using solar energy mainly by the reductive pentose phosphate cycle (also called Calvin cycle, Calvin-Benson cycle, or Calvin-Benson-Bassham cycle). There are, at least, five additional carbon fixation pathways known to exist in autotrophic bacteria and archaea, which differ in reducing compounds, energy source, and oxygen sensitivity of enzymes. (i) The reductive citric acid cycle (Arnon-Buchanan cycle) is found in microaerophiles and anaerobes, such as green sulfur bacteria. In one complete turn of this cycle, four molecules of CO2 are fixed by the enzymes that are sensitive to oxygen, resulting in the production of one molecule of oxaloacetate, which is itself an intermediate of the cycle. (ii) The reductive acetyl-CoA pathway (Wood-Ljungdahl pathway) is found in strictly anaerobic bacteria and archaea (Proteobacteria, Planctomycetes, Spirochaetes, and Euryarchaeota), some of which are methane-forming. A bifunctional enzyme, carbon monoxide dehydrogenase/acetyl-CoA synthase, catalyzes the reactions from CO2 to CO and from CO2 to a methyl group, and then to generate acetyl-CoA. (iii) The 3-hydroxypropionate bicycle is found in some green non-sulphur bacteria of the family Chloroflexaceae. In one complete turn of this bicycle, three molecules of bicarbonate are converted into one molecule of pyruvate. In addition, this bicycle provides the secondary benefit of useful intermediates for biosynthesis: acetyl-CoA, glyoxylate, and succinyl-CoA. (iv) The hydroxypropionate-hydroxybutyrate cycle is found in aerobic Crenarchaeota, Acidianus, Metallosphaera, and Sulfolobales. Some of the intermediates and the carboxylation reactions are the same as in the 3-hydroxypropionate bicycle. One complete turn of this cycle generates two molecules of acetyl-CoA, one of which is reutilized in the the cycle and the other is removed for cell material biosynthesis. (v) The dicarboxylate-hydroxybutyrate cycle was named after its intermediates: succinate (a kind of dicarboxylate) and hydroxybutyrate. This cycle has been found only in Ignicoccus hospitals, a strictly anaerobic hyperthermophilic archaea. Recent genome study suggests that this cycle may exist in Desulfurococcales (to which Ignicoccus belongs) and Thermoproteales (a taxon close to the origin of archaea). The first half of the cycle, from acetyl-CoA to succinate-CoA, corresponds to the reductive citric acid cycle and the latter half of the cycle, from succinate-CoA to two molecules of acetyl-CoA, corresponds to the hydroxypropionate-hydroxybutyrate cycle.

Phosphate acetyltransferase-acetate kinase pathway, acetyl-CoA => acetate (module M00579, complete in this genome):
1. Acetyl-CoA <=> Acetyl phosphate. Acetyl-CoA + Orthophosphate <=> CoA + Acetyl phosphate (R00230, EC 2.3.1.8). Catalysed by phosphate acetyltransferase: pta (KFV11_10555).
2. Acetyl phosphate <=> Acetate. ATP + Acetate <=> ADP + Acetyl phosphate (R00315, EC 2.7.2.1). Catalysed by acetate kinase: KFV11_07815.

Reductive citrate cycle (Arnon-Buchanan cycle) (module M00173, partly present):
1. Acetyl-CoA => Pyruvate. 2 Reduced ferredoxin + Acetyl-CoA + CO2 + 2 H+ <=> 2 Oxidized ferredoxin + Pyruvate + CoA (R01196, EC 1.2.7.11). Catalysed by 2-oxoglutarate/2-oxoacid ferredoxin oxidoreductase subunit alpha: KFV11_05000; 2-oxoglutarate/2-oxoacid ferredoxin oxidoreductase subunit beta: KFV11_05005.
2. Pyruvate => Phosphoenolpyruvate. ATP + Pyruvate + Orthophosphate <=> AMP + Phosphoenolpyruvate + Diphosphate (R00206, EC 2.7.9.1). Catalysed by pyruvate, orthophosphate dikinase: ppdK (KFV11_01655).
3. Phosphoenolpyruvate => Oxaloacetate. Reaction R00345.
4. Oxaloacetate => (S)-Malate. Reaction R00342.
5. (S)-Malate <=> Fumarate. (S)-Malate <=> Fumarate + H2O (R01082, EC 4.2.1.2). Catalysed by fumarate hydratase, class II: fumC (KFV11_08865).
6. Fumarate <=> Succinate. Quinone + Succinate <=> Hydroquinone + Fumarate (R02164, EC 1.3.5.1). Catalysed by succinate dehydrogenase flavoprotein subunit: sdhA (KFV11_07390); succinate dehydrogenase iron-sulfur subunit: sdhB (KFV11_07385).
7. Succinate => Succinyl-CoA. ATP + Succinate + CoA <=> ADP + Orthophosphate + Succinyl-CoA (R00405, EC 6.2.1.5). Catalysed by succinyl-CoA synthetase alpha subunit: sucD (KFV11_04725); succinyl-CoA synthetase beta subunit: sucC (KFV11_04720).
8. Succinyl-CoA => 2-Oxoglutarate. 2 Reduced ferredoxin + Succinyl-CoA + CO2 + 2 H+ <=> 2 Oxidized ferredoxin + 2-Oxoglutarate + CoA (R01197, EC 1.2.7.11, 1.2.7.3). Catalysed by 2-oxoglutarate/2-oxoacid ferredoxin oxidoreductase subunit alpha: KFV11_05000; 2-oxoglutarate/2-oxoacid ferredoxin oxidoreductase subunit beta: KFV11_05005.
9. 2-Oxoglutarate => Isocitrate. Isocitrate + NADP+ <=> 2-Oxoglutarate + CO2 + NADPH + H+ (R00267, EC 1.1.1.42). Catalysed by isocitrate dehydrogenase: icd (KFV11_07670).
10. Isocitrate => cis-Aconitate. Isocitrate <=> cis-Aconitate + H2O (R01900, EC 4.2.1.3). Catalysed by aconitate hydratase: acnA (KFV11_05610).
11. cis-Aconitate => Citrate. Citrate <=> cis-Aconitate + H2O (R01325, EC 4.2.1.3). Catalysed by aconitate hydratase: acnA.
12. Citrate => (3S)-Citryl-CoA. Reaction R01322.
13. (3S)-Citryl-CoA => Oxaloacetate + Acetyl-CoA. Reaction R00354.

Further reactions:
Acetyl-CoA => Malonyl-CoA. ATP + Acetyl-CoA + HCO3- <=> ADP + Orthophosphate + Malonyl-CoA (R00742, EC 6.4.1.2). Catalysed by acetyl-CoA carboxylase, biotin carboxylase subunit: KFV11_05765, accC (KFV11_06490); acetyl-CoA carboxylase carboxyl transferase subunit alpha: KFV11_07695; acetyl-CoA carboxylase carboxyl transferase subunit beta: KFV11_07700; acetyl-CoA carboxylase biotin carboxyl carrier protein: KFV11_05760, accB (KFV11_06495).
Acetoacetyl-CoA => Acetyl-CoA. 2 Acetyl-CoA <=> CoA + Acetoacetyl-CoA (R00238, EC 2.3.1.9). Catalysed by acetyl-CoA C-acetyltransferase: KFV11_00845, KFV11_10135.
Formate + Tetrahydrofolate => 10-Formyltetrahydrofolate. Tetrahydrofolate + Formate + ATP <=> ADP + Orthophosphate + 10-Formyltetrahydrofolate (R00943, EC 6.3.4.3). Catalysed by formate--tetrahydrofolate ligase: KFV11_07945.
10-Formyltetrahydrofolate => 5,10-Methenyltetrahydrofolate. 5,10-Methenyltetrahydrofolate + H2O <=> 10-Formyltetrahydrofolate + H+ (R01655, EC 3.5.4.9). Catalysed by methylenetetrahydrofolate dehydrogenase (NADP+) / methenyltetrahydrofolate cyclohydrolase: folD (KFV11_03845).
5,10-Methenyltetrahydrofolate => 5,10-Methylenetetrahydrofolate. 5,10-Methylenetetrahydrofolate + NADP+ <=> 5,10-Methenyltetrahydrofolate + NADPH (R01220, EC 1.5.1.5). Catalysed by methylenetetrahydrofolate dehydrogenase (NADP+) / methenyltetrahydrofolate cyclohydrolase: folD.
Acetate => Acetyl-CoA. ATP + Acetate + CoA <=> AMP + Diphosphate + Acetyl-CoA (R00235, EC 6.2.1.1). Catalysed by acetyl-CoA synthetase: acsA (KFV11_07950).

Modules complete in this genome:
Phosphate acetyltransferase-acetate kinase pathway, acetyl-CoA => acetate (M00579)
